myo-inositol biosynthesis

Organism: Quercus suber
Source: CorkoakCyc enzyme list, placed on PMN pathways by enzyme name (computationally predicted pathway/genome database)

Reactions in order:
1. D-glucopyranose 6-phosphate => 1D-myo-inositol 3-monophosphate (EC 5.5.1.4; MYO-INOSITOL-1-PHOSPHATE-SYNTHASE-RXN)
   enzyme: inositol-3-phosphate synthase, encoded by LOC112041076, LOC112003110, LOC111985070, LOC112014240
2. 1D-myo-inositol 3-monophosphate + H2O => myo-inositol + phosphate (EC 3.1.3.25; MYO-INOSITOL-1OR-4-MONOPHOSPHATASE-RXN)
   no enzyme is linked to this step in the database

Genes (4): LOC112041076, LOC112003110, LOC111985070, LOC112014240

Identifier: PWY-2301
Pathway class: Cyclitol Biosynthesis
Evidence in the reference record: computational

Summary (from the reference record of this pathway):
Inositol is the generic name for 1,2,3,4,5,6-cyclohexanehexol. Epimerization of the six hydroxyl groups results in nine stereoisomers. myo-Inositol is the physiologically most common tereoisomer and is abundantly (but not universally) distributed throughout much of the biological system. myo-Inositol is an essential polyol in eukaryotes, where its phospholipid derivative phosphatidylinositol (PI) is an important constituent of phospholipid membranes. PI is also cleaved by phospholipase C to generate inositol phosphate (IP) and diacyglycerol, both of which are central cell signalling molecules. In prokaryotes inositol is not as widely spread as in eukaryotes. While it is commonly found in archaebacteria, where its derivatives serve an important role in osmotic protection at high temperatures [PMID 12220406], it is absent (or present in very low amounts) from most eubacteria, with the exception of the Actinomycetales group, which includes the streptomycetes, corynebacteria and mycobacteria. In these organisms a phosphorylated inositol is an intermediate in the synthesis of a major thiol called mycothiol [PMID 11544359]. Mycothiol is important in maintaining the redox balance in the cell, in protection from oxidative stress, and in cysteine storage. In addition, the corynebacteria and mycobacteria produce several cell wall lipoglycans from PI. In these compounds the lipid moieties which are attached to the PI act as anchors in the cell envelope. PI-containing molecules have been shown to be essential for growth of the fast-growing species Mycobacterium smegmatis, as mutants lacking PI synthase are not viable [PMID 10889206]. In most other eubacteria inositol compounds (small soluble molecules or lipids) are undetected or represent very minor components. Earlier work found that various strains of Escherichia coli, Salmonella enterica enterica serovar Typhimurium and Pseudomonas sp. did not contain any PI [PMID 4552305, 844323]. Later work discovered readily measurable amounts of PI and PI synthase in Pseudomonas syringae, Pantoea agglomerans, and Ice+ strains of Escherichia coli (these are strains that promote ice-nucleation) [PMID 1848220]. However, phosphatidylinositol in these Escherichia coli strains represents less than 0.01% of total phospholipid in the cells [PMID 1848220]. In all myo-inositol-producing organisms studied to date myo-inositol is produced via dephosphorylation of L-myo-inositol 1-phosphate, which is generated from glucose 6-phosphate in a rate-limiting step by L-myo-inositol 1-phosphate synthase (MIPS).
